Pathway: Vancomycin resistance - Fervidibacillus albus
KEGG pathway faf01502
Organism: Fervidibacillus albus (Prokaryotes > Bacteria > Bacilli > Fervidibacillus)
Derived from the reference map by orthology, which does not show that the pathway is active here.
Only part of this genome's gene assignments is listed here.
Class: Human Diseases > Drug resistance: antimicrobial

[Genes]
  mraY (OE104_04750): phospho-N-acetylmuramoyl-pentapeptide-transferase [K01000; EC 2.7.8.13]
  alr (OE104_11810): alanine racemase [K01775; EC 5.1.1.1]
  OE104_11860: D-alanine--D-alanine ligase [K01921; EC 6.3.2.4]
  OE104_11855: UDP-N-acetylmuramoyl-tripeptide--D-alanyl-D-alanine ligase [K01929; EC 6.3.2.10]
  murG (OE104_04765): UDP-N-acetylglucosamine--N-acetylmuramyl-(pentapeptide) pyrophosphoryl-undecaprenol N-acetylglucosamine transferase [K02563; EC 2.4.1.227]
